One subsystem of KBase model GCF_000283555.1, a genome-scale metabolic model of Candidatus Arthromitus sp. SFB-rat-Yit: 36 reactions and 16 genes.
The model file names no subsystems; reactions are grouped by the subsystem or pathway that their identifiers have in BiGG, VMH, KEGG or MetaCyc, so a group may be only a fragment of its pathway.

- Phosphate + Inosine <=> HYXN + Ribose 1-phosphate in the cytosol. inosine:phosphate alpha-D-ribosyltransferase (EC 2.4.2.1, 2.4.2.15), encoded by RATSFB_RS01630.
- PRPP + HYXN => PPi + H+ + IMP in the cytosol. IMP:diphosphate phospho-D-ribosyltransferase (EC 2.4.2.8), encoded by RATSFB_RS06730.
- GTP + L-Aspartate + IMP => Phosphate + GDP + 2 H+ + Adenylosuccinate in the cytosol. IMP:L-aspartate ligase (GDP-forming) (EC 6.3.4.4), encoded by RATSFB_RS05145.
- Adenylosuccinate <=> AMP + Fumarate in the cytosol. N6-(1,2-dicarboxyethyl)AMP AMP-lyase (fumarate-forming) (EC 4.3.2.2), encoded by RATSFB_RS05135.
- SAICAR <=> H+ + Fumarate + AICAR in the cytosol. 1-(5'-Phosphoribosyl)-5-amino-4-(N-succinocarboxamide)-imidazole AMP-lyase (EC 4.3.2.2), encoded by RATSFB_RS05135.
- H2O + NAD + IMP <=> NADH + H+ + XMP in the cytosol. IMP:NAD+ oxidoreductase (EC 1.1.1.205), encoded by RATSFB_RS02935.
- H2O + ATP + L-Glutamine + XMP => PPi + AMP + L-Glutamate + 3 H+ + GMP in the cytosol. Xanthosine-5'-phosphate:L-glutamine amido-ligase (AMP-forming) (EC 6.3.5.2), encoded by RATSFB_RS02945.
- ATP + H+ + GMP <=> ADP + GDP in the cytosol. ATP:GMP phosphotransferase (EC 2.7.4.8), encoded by RATSFB_RS02740.
- Phosphate + Deoxyinosine <=> HYXN + deoxyribose-1-phosphate in the cytosol. Deoxyinosine:orthophosphate ribosyltransferase (EC 2.4.2.1, 2.4.2.4), encoded by RATSFB_RS01630.
- Phosphate + Deoxyadenosine <=> Adenine + deoxyribose-1-phosphate in the cytosol. Deoxyadenosine:orthophosphate ribosyltransferase (EC 2.4.2.1), encoded by RATSFB_RS01630.
- H2O + H+ + Adenine => NH3 + HYXN in the cytosol. Adenine aminohydrolase (EC 3.5.4.2), encoded by RATSFB_RS05745.
- PRPP + Adenine => PPi + AMP + H+ in the cytosol. AMP:diphosphate phospho-D-ribosyltransferase (EC 2.4.2.7, 2.4.2.8), encoded by RATSFB_RS03860.
- Phosphate + Adenosine <=> Adenine + Ribose 1-phosphate in the cytosol. Adenosine:phosphate alpha-D-ribosyltransferase (EC 2.4.2.1), encoded by RATSFB_RS01630.
- Phosphate + Guanosine <=> Guanine + Ribose 1-phosphate in the cytosol. guanosine:phosphate alpha-D-ribosyltransferase (EC 2.4.2.1, 2.4.2.15), encoded by RATSFB_RS01630.
- PRPP + Guanine => PPi + H+ + GMP in the cytosol. GMP:diphosphate 5-phospho-alpha-D-ribosyltransferase (EC 2.4.2.22, 2.4.2.7, 2.4.2.8), encoded by RATSFB_RS06730.
- Phosphate + Deoxyguanosine <=> Guanine + deoxyribose-1-phosphate in the cytosol. Deoxyguanosine:orthophosphate ribosyltransferase (EC 2.4.2.1, 2.4.2.4), encoded by RATSFB_RS01630.
- Phosphate + Xanthosine <=> XAN + Ribose 1-phosphate in the cytosol. Xanthosine:orthophosphate ribosyltransferase (EC 2.4.2.-, 2.4.2.1), encoded by RATSFB_RS01630.
- PRPP + XAN => PPi + H+ + XMP in the cytosol. XMP:pyrophosphate phosphoribosyltransferase (EC 2.4.2.22, 2.4.2.8), encoded by RATSFB_RS06730.
- ATP + AMP + H+ <=> 2 ADP in the cytosol. ATP:AMP phosphotransferase (EC 2.7.4.3), encoded by RATSFB_RS06400.
- 5-Hydroxy-2-oxo-4-ureido-2,5-dihydro-1H-imidazole-5-carboxylate => CO2 + (R)-Allantoin in the cytosol. rxn04457, no gene assigned.
- ATP + Deoxyguanosine <=> ADP + H+ + dGMP in the cytosol. ATP:deoxyguanosine 5'-phosphotransferase (EC 2.7.1.113), encoded by RATSFB_RS01625.
- ATP + H+ + dGMP <=> ADP + dGDP in the cytosol. ATP:(d)GMP phosphotransferase (EC 2.7.4.12, 2.7.4.8), encoded by RATSFB_RS02740.
- H2O + ADPribose => AMP + 2 H+ + ribose-5-phosphate in the cytosol. ADPribose ribophosphohydrolase (EC 3.6.1.-, 3.6.1.13, 3.6.1.21), encoded by RATSFB_RS05185.
- ATP + NH3 + ribose-5-phosphate => ADP + Phosphate + H+ + 5-Phosphoribosylamine in the cytosol. Ribose-5-phosphate:ammonia ligase (ADP-forming) (EC 6.3.4.7), no gene assigned.
- ATP + Glycine + 5-Phosphoribosylamine => ADP + Phosphate + H+ + GAR in the cytosol. 5-Phospho-D-ribosylamine:glycine ligase (ADP-forming) (EC 6.3.4.13), no gene assigned.
- 10-Formyltetrahydrofolate + GAR => H+ + Tetrahydrofolate + N-Formyl-GAR in the cytosol. 10-Formyltetrahydrofolate:5'-phosphoribosylglycinamide formyltransferase (EC 2.1.2.2), no gene assigned.
- H2O + ATP + L-Glutamine + N-Formyl-GAR => ADP + Phosphate + L-Glutamate + H+ + 5'-Phosphoribosylformylglycinamidine in the cytosol. 5'-Phosphoribosylformylglycinamide:L-glutamine amido-ligase (ADP-forming) (EC 6.3.5.3), no gene assigned.
- ATP + 5'-Phosphoribosylformylglycinamidine => ADP + Phosphate + H+ + AIR in the cytosol. 2-(Formamido)-N1-(5-phosphoribosyl)acetamidine cyclo-ligase (ADP-forming) (EC 6.3.3.1), no gene assigned.
- ATP + Deoxyadenosine <=> ADP + H+ + dAMP in the cytosol. ATP:deoxyadenosine 5'-phosphotransferase (EC 2.7.1.76), encoded by RATSFB_RS01625.
- ATP + H+ + dAMP <=> ADP + dADP in the cytosol. ATP:dAMP phosphotransferase (EC 2.7.4.11, 2.7.4.3), encoded by RATSFB_RS06400.
- ATP + GTP <=> AMP + 2 H+ + Guanosine 5'-triphosphate,3'-diphosphate in the cytosol. ATP:GTP 3'-diphosphotransferase (EC 2.7.6.5), encoded by RATSFB_RS03855 or RATSFB_RS06215.
- ATP => PPi + H+ + cAMP in the cytosol. ATP diphosphate-lyase (cyclizing; 3',5'-cyclic-AMP-forming) (EC 4.6.1.1), encoded by RATSFB_RS01605 or RATSFB_RS01605.
- H2O + 2',3'-Cyclic AMP => H+ + 3'-AMP in the cytosol. 2',3'-Cyclic AMP 3'-nucleotidohydrolase (EC 3.1.4.16), encoded by RATSFB_RS02980.
- H2O + 2',3'-Cyclic GMP => H+ + Gp in the cytosol. 2',3'-Cyclic GMP 3'-nucleotidohydrolase (EC 3.1.4.16), encoded by RATSFB_RS02980.
- NADH + H+ + Urate => H2O + NAD + XAN in the cytosol. xanthine:NAD+ oxidoreductase (EC 1.1.1.204, 1.17.1.4), no gene assigned.
- CO2 + 2 NH3 + Glyoxalate => H2O + 2 H+ + Ureidoglycolate in the cytosol. (S)-ureidoglycolate amidohydrolase (decarboxylating) (EC 3.5.1.116, 3.5.3.19), no gene assigned.

Subsystem: Purine metabolism